Prephenate biosynthesis in Kushneria marisflavi

Class: Metabolic intermediate biosynthesis. Proteins placed by automatic annotation (unreviewed entries).

Sub-pathway: prephenate from chorismate
Step 1 of 1: chorismate mutase (EC 5.4.99.5); prephenate dehydratase (EC 4.2.1.51). Genes: B9H00_15585 (A0A240US13)
  chorismate = prephenate [RHEA:13897]
  prephenate + H(+) = 3-phenylpyruvate + CO2 + H2O [RHEA:21648]
